Organism: Aciduliprofundum boonei T469. Proteins placed by automatic annotation (unreviewed entries).

Sub-pathway: NAD(+) from deamido-NAD(+) (ammonia route)
Step 1 of 1: NAD(+) synthase (EC 6.3.1.5). Genes: nadE (Aboo_1173, B5IFQ1)
  deamido-NAD(+) + NH4(+) + ATP = AMP + diphosphate + NAD(+) + H(+) [RHEA:21188]

Sub-pathway: NAD(+) from nicotinamide D-ribonucleotide
Step 1 of 1: nicotinamide-nucleotide adenylyltransferase (EC 2.7.7.1). Genes: Aboo_0834 (B5IAJ9)
  beta-nicotinamide D-ribonucleotide + ATP + H(+) = diphosphate + NAD(+) [RHEA:21360]

Sub-pathway: iminoaspartate from L-aspartate (dehydrogenase route)
Step 1 of 1: aspartate dehydrogenase (EC 1.4.1.21). Genes: nadX (Aboo_0362, D3TC88)
  L-aspartate + NAD(+) + H2O = oxaloacetate + NH4(+) + NADH + H(+) [RHEA:11788]
  L-aspartate + NADP(+) + H2O = oxaloacetate + NH4(+) + NADPH + H(+) [RHEA:11784]

Sub-pathway: nicotinate D-ribonucleotide from nicotinate
Step 1 of 1: nicotinate phosphoribosyltransferase (EC 6.3.4.21). Genes: Aboo_1313 (B5ICN9)
  5-phospho-alpha-D-ribose 1-diphosphate + nicotinate + ATP + H2O = nicotinate beta-D-ribonucleotide + ADP + phosphate + diphosphate [RHEA:36163]

Sub-pathway: quinolinate from iminoaspartate
Step 1 of 1: quinolinate synthase (EC 2.5.1.72). Genes: nadA (Aboo_0361, B5IDU2)
  iminosuccinate + dihydroxyacetone phosphate = quinolinate + phosphate + 2 H2O + H(+) [RHEA:25888]

Sub-pathway: nicotinate D-ribonucleotide from quinolinate
Step 1 of 1: nicotinate-nucleotide diphosphorylase (carboxylating) (EC 2.4.2.19). Genes: Aboo_0360 (B5IDU1)
  nicotinate beta-D-ribonucleotide + CO2 + diphosphate = quinolinate + 5-phospho-alpha-D-ribose 1-diphosphate + 2 H(+) [RHEA:12733]

Pathway: NAD(+) biosynthesis (cofactor biosynthesis) in Aciduliprofundum boonei T469.
